Fatty acid reduction for biolumincescence in Streptomyces morookaense

Class: Lipid metabolism. Proteins placed by automatic annotation (unreviewed entries).

Member: long-chain-fatty-acyl-CoA reductase (EC 1.2.1.50). Genes: HG542_25775 (A0A7Y7B8L2)
  a long-chain fatty aldehyde + NADP(+) + CoA = a long-chain fatty acyl-CoA + NADPH + H(+) [RHEA:15437]
